Organism: Medicago truncatula
Source: MapMan bin assignment (PLAZA 5.0)

Genes assigned to this bin (3):
- Medtr3g011150
- Medtr5g019420
- Medtr6g005580

MapMan bin: Chromatin organisation > DNA methylation > RNA-directed DNA methylation (RdDM) pathway > de novo DNA methylase (DRM)
Identifier: 12.5.1.11
Parent bin: Chromatin organisation > DNA methylation > RNA-directed DNA methylation (RdDM) pathway
